Organism: Pseudooceanicola albus. Proteins placed by automatic annotation (unreviewed entries).

Sub-pathway: L-glutamate from L-proline
Step 2 of 2: L-glutamate gamma-semialdehyde dehydrogenase (EC 1.2.1.88); proline dehydrogenase (EC 1.5.5.2). Genes: putA (GR170_19230, A0A6L7GB13)
  L-glutamate 5-semialdehyde + NAD(+) + H2O = L-glutamate + NADH + 2 H(+) [RHEA:30235]
  L-proline + a quinone = (S)-1-pyrroline-5-carboxylate + a quinol + H(+) [RHEA:23784]

Pathway: L-proline degradation into L-glutamate (amino-acid degradation) in Pseudooceanicola albus.
